A KEGG organism pathway
Organism: Haliaeetus albicilla (white-tailed eagle) (Eukaryotes > Animals > Birds > Accipitriformes)
Projected from a reference pathway through KEGG orthologs, so not all of it need apply to this organism.

[Reactions]
  Phosphatidylcholine <=> Arachidonate. Phosphatidylcholine + H2O <=> 1-Acyl-sn-glycero-3-phosphocholine + Arachidonate (R01317, EC 3.1.1.4). Catalysed by secretory phospholipase A2: PLA2G1B (104320186), PLA2G10 (104311212), 104321749, PLA2G12B (104317620), PLA2G12A (104312224), 104318192, 104318193; cytosolic phospholipase A2: PLA2G4F (104313731), 104325161, 104320106, 104316392, PLA2G4A (104317399), PLA2G4B (104318325), 104324072, 104324073; calcium-independent phospholipase A2: PLA2G6 (104325619).
  Arachidonate => Prostaglandin G2. Arachidonate + 2 Oxygen <=> Prostaglandin G2 (R01590, EC 1.14.99.1). Catalysed by prostaglandin-endoperoxide synthase 1: PTGS1 (104313386); prostaglandin-endoperoxide synthase 2: PTGS2 (104315621).
  Prostaglandin G2 => Prostaglandin H2. Prostaglandin H2 + Acceptor + H2O <=> Prostaglandin G2 + Reduced acceptor (R00073, EC 1.14.99.1). Catalysed by prostaglandin-endoperoxide synthase 1: PTGS1; prostaglandin-endoperoxide synthase 2: PTGS2.
  Prostaglandin H2 <=> Prostaglandin E2 (R02265, EC 5.3.99.3). Catalysed by microsomal prostaglandin-E synthase 2: PTGES2 (104311857); microsomal prostaglandin-E synthase 1: PTGES (104318488); cytosolic prostaglandin-E synthase: PTGES3 (104317838).
  (5Z,13E)-11alpha-Hydroxy-9,15-dioxoprost-5,13-dienoate => (5Z)-11alpha-Hydroxy-9,15-dioxoprostanoate. (5Z)-11alpha-Hydroxy-9,15-dioxoprostanoate + NAD+ <=> (5Z,13E)-11alpha-Hydroxy-9,15-dioxoprost-5,13-dienoate + NADH + H+ (R04556, EC 1.3.1.48). Catalysed by prostaglandin reductase 3: PTGR3 (104312927); prostaglandin reductase 1: PTGR1 (104311530); prostaglandin reductase 2: PTGR2 (104314689).
  (5Z,13E)-11alpha-Hydroxy-9,15-dioxoprost-5,13-dienoate => (5Z)-11alpha-Hydroxy-9,15-dioxoprostanoate. (5Z)-11alpha-Hydroxy-9,15-dioxoprostanoate + NADP+ <=> (5Z,13E)-11alpha-Hydroxy-9,15-dioxoprost-5,13-dienoate + NADPH + H+ (R04557, EC 1.3.1.48). Catalysed by prostaglandin reductase 3: PTGR3; prostaglandin reductase 1: PTGR1; prostaglandin reductase 2: PTGR2.
  Prostaglandin E2 => Prostaglandin F2alpha. Prostaglandin F2alpha + NADP+ <=> Prostaglandin E2 + NADPH + H+ (R02581, EC 1.1.1.184, 1.1.1.189). Catalysed by carbonyl reductase 1: 104318446.
  Prostaglandin H2 <=> Prostaglandin D2 (R02266, EC 5.3.99.2). Catalysed by prostaglandin-H2 D-isomerase / glutathione transferase: HPGDS (104318133).
  Prostaglandin H2 <=> Thromboxane A2 (R02268, EC 5.3.99.5). Catalysed by thromboxane-A synthase: TBXAS1 (104313133).
  15(S)-HPETE => (15S)-15-Hydroxy-5,8,11-cis-13-trans-eicosatetraenoate. 2 Glutathione + 15(S)-HPETE <=> Glutathione disulfide + (15S)-15-Hydroxy-5,8,11-cis-13-trans-eicosatetraenoate + H2O (R07035, EC 1.11.1.12). Catalysed by phospholipid-hydroperoxide glutathione peroxidase: GPX4 (104314809).
  15(S)-HPETE <=> 15H-11,12-EETA (R07042, EC 1.14.14.1). Catalysed by cytochrome P450 family 2 subfamily C: 104315668; cytochrome P450 family 2 subfamily J: CYP2J2 (104317809), 104317810.
  15H-11,12-EETA => 11,12,15-THETA. 15H-11,12-EETA + H2O <=> 11,12,15-THETA (R07044, EC 1.14.14.1). Catalysed by cytochrome P450 family 2 subfamily J: CYP2J2, 104317810.
  15(S)-HPETE <=> 11H-14,15-EETA (R07043, EC 1.14.14.1). Catalysed by cytochrome P450 family 2 subfamily C: 104315668; cytochrome P450 family 2 subfamily J: CYP2J2, 104317810.
  11H-14,15-EETA => 11,14,15-THETA. 11H-14,15-EETA + H2O <=> 11,14,15-THETA (R07045, EC 1.14.14.1). Catalysed by cytochrome P450 family 2 subfamily J: CYP2J2, 104317810.
  Arachidonate => 5(S)-HPETE. Arachidonate + Oxygen <=> 5(S)-HPETE (R01595, EC 1.13.11.34). Catalysed by arachidonate 5-lipoxygenase: ALOX5 (104320512).
  5(S)-HPETE => Leukotriene A4. 5(S)-HPETE <=> Leukotriene A4 + H2O (R03058, EC 1.13.11.34). Catalysed by arachidonate 5-lipoxygenase: ALOX5.
  Leukotriene A4 => Leukotriene B4. Leukotriene A4 + H2O <=> Leukotriene B4 (R03057, EC 3.3.2.6). Catalysed by leukotriene-A4 hydrolase: LTA4H (104313935).
  Leukotriene B4 => 12-Keto-leukotriene B4. Leukotriene B4 + NAD+ <=> 12-Keto-leukotriene B4 + H+ + NADH (R03863, EC 1.3.1.48). Catalysed by prostaglandin reductase 3: PTGR3; prostaglandin reductase 1: PTGR1; prostaglandin reductase 2: PTGR2.
  Leukotriene B4 => 12-Keto-leukotriene B4. Leukotriene B4 + NADP+ <=> 12-Keto-leukotriene B4 + H+ + NADPH (R03864, EC 1.3.1.48). Catalysed by prostaglandin reductase 3: PTGR3; prostaglandin reductase 1: PTGR1; prostaglandin reductase 2: PTGR2.
  Leukotriene A4 => Leukotriene C4. Leukotriene A4 + Glutathione <=> Leukotriene C4 (R03059, EC 4.4.1.20). Catalysed by leukotriene-C4 synthase: 104317407, LTC4S (104317814).
  Leukotriene C4 => Leukotriene D4. Leukotriene C4 + H2O <=> Leukotriene D4 + L-Glutamate (R09875, EC 3.4.19.14). Catalysed by gamma-glutamyltranspeptidase / glutathione hydrolase / leukotriene-C4 hydrolase: GGT5 (104323385), GGT1 (104323386).
  5(S)-HPETE => 5(S)-HETE. 2 Glutathione + 5(S)-HPETE <=> Glutathione disulfide + 5(S)-HETE + H2O (R07034, EC 1.11.1.12). Catalysed by phospholipid-hydroperoxide glutathione peroxidase: GPX4.
  12(S)-HPETE => 12(S)-HETE. 2 Glutathione + 12(S)-HPETE <=> Glutathione disulfide + 12(S)-HETE + H2O (R13043, EC 1.11.1.12). Catalysed by phospholipid-hydroperoxide glutathione peroxidase: GPX4.
  Arachidonate => 20-HETE. Arachidonate + [Reduced NADPH---hemoprotein reductase] + Oxygen <=> 20-HETE + [Oxidized NADPH---hemoprotein reductase] + H2O (R07041, EC 1.14.14.80). Catalysed by long-chain fatty acid omega-monooxygenase: CYP2U1 (104319319).
  Arachidonate => 19(S)-HETE. Arachidonate + [Reduced NADPH---hemoprotein reductase] + Oxygen <=> 19(S)-HETE + [Oxidized NADPH---hemoprotein reductase] + H2O (R07046, EC 1.14.14.1, 1.14.14.80). Catalysed by cytochrome P450 family 2 subfamily J: CYP2J2, 104317810; long-chain fatty acid omega-monooxygenase: CYP2U1.
  Arachidonate => 14,15-EET. Arachidonate + Oxygen + NADPH + H+ <=> 14,15-EET + NADP+ + H2O (R07048, EC 1.14.14.1). Catalysed by cytochrome P450 family 2 subfamily C: 104315668; cytochrome P450 family 2 subfamily J: CYP2J2, 104317810.
  Arachidonate => 11,12-EET. Arachidonate + Oxygen + NADPH + H+ <=> 11,12-EET + NADP+ + H2O (R07050, EC 1.14.14.1). Catalysed by cytochrome P450 family 2 subfamily C: 104315668; cytochrome P450 family 2 subfamily J: CYP2J2, 104317810.
  Arachidonate => 8,9-EET. Arachidonate + Oxygen + NADPH + H+ <=> 8,9-EET + NADP+ + H2O (R07051, EC 1.14.14.1). Catalysed by cytochrome P450 family 2 subfamily C: 104315668; cytochrome P450 family 2 subfamily J: CYP2J2, 104317810.
  Arachidonate => 5,6-EET. Arachidonate + Oxygen + NADPH + H+ <=> 5,6-EET + NADP+ + H2O (R07052, EC 1.14.14.1). Catalysed by cytochrome P450 family 2 subfamily C: 104315668; cytochrome P450 family 2 subfamily J: CYP2J2, 104317810.
  Arachidonate => 16(R)-HETE. Arachidonate + Oxygen + NADPH + H+ <=> 16(R)-HETE + NADP+ + H2O (R07054, EC 1.14.14.1). Catalysed by cytochrome P450 family 2 subfamily C: 104315668.

This pathway is Arachidonic acid metabolism - Haliaeetus albicilla (white-tailed eagle).
KEGG pathway hald00590
Class: Metabolism > Lipid metabolism
